Phosphatidylethanolamine biosynthesis in Shinella granuli

Class: Phospholipid metabolism. Proteins placed by automatic annotation (unreviewed entries).

Sub-pathway: phosphatidylethanolamine from CDP-diacylglycerol
Step 2 of 2: phosphatidylserine decarboxylase (EC 4.1.1.65). Genes: psd (EV665_102277, A0A4R2D0S1)
  a 1,2-diacyl-sn-glycero-3-phospho-L-serine + H(+) = a 1,2-diacyl-sn-glycero-3-phosphoethanolamine + CO2 [RHEA:20828]
